AGORA2 Vibrio shilonii AK1: Purine synthesis
Organism: Vibrio shilonii AK1
13 reactions and 14 genes.

1. adenylsuccinate lyase, EC 4.3.2.2
   N6-(1,2-Dicarboxyethyl)-AMP <-> AMP + Fumarate  (cytosol)
   Genes: Vibrio_shilonii_AK1__.RAST.CDS.1524
   Rhea 16856; KEGG R01083; MetaNetX MNXR95493

2. adenylosuccinate lyase, EC 4.3.2.2
   (S)-2-[5-Amino-1-(5-phospho-D-ribosyl)imidazole-4-carboxamido]succinate <-> 5-Amino-1-(5-Phospho-D-ribosyl)imidazole-4-carboxamide + Fumarate  (cytosol)
   Genes: Vibrio_shilonii_AK1__.RAST.CDS.1524
   MetaNetX MNXR95494

3. Phosphoribosylaminoimidazolecarboxamide Formyltransferase, EC 2.1.2.3
   10-Formyltetrahydrofolate + 5-Amino-1-(5-Phospho-D-ribosyl)imidazole-4-carboxamide <-> 5-Formamido-1-(5-phospho-D-ribosyl)imidazole-4-carboxamide + 5,6,7,8-Tetrahydrofolate  (cytosol)
   Genes: (Vibrio_shilonii_AK1__.RAST.CDS.1911 or Vibrio_shilonii_AK1__.RAST.CDS.1910) and (Vibrio_shilonii_AK1__.RAST.CDS.1911 or Vibrio_shilonii_AK1__.RAST.CDS.1910)
   Rhea 22195; KEGG R04560; MetaNetX MNXR95639

4. IMP Cyclohydrolase, EC 2.1.2.3, 3.5.4.10
   H2O + IMP <-> 5-Formamido-1-(5-phospho-D-ribosyl)imidazole-4-carboxamide  (cytosol)
   Genes: (Vibrio_shilonii_AK1__.RAST.CDS.1910 or Vibrio_shilonii_AK1__.RAST.CDS.1911) and (Vibrio_shilonii_AK1__.RAST.CDS.1910 or Vibrio_shilonii_AK1__.RAST.CDS.1911)
   Rhea 18448; KEGG R01127; MetaNetX MNXR100783

5. Glutamine Phosphoribosyldiphosphate Amidotransferase, EC 2.4.2.14
   L-glutamine + H2O + 5-Phospho-alpha-D-ribose 1-diphosphate -> L-glutamate + Diphosphate + 5-Phospho-beta-D-ribosylamine  (cytosol)
   Genes: Vibrio_shilonii_AK1__.RAST.CDS.3199
   Rhea 14908; KEGG R01072; MetaNetX MNXR100287

6. phosphoribosylglycinamide synthetase, EC 6.3.4.13
   ATP + Glycine + 5-Phospho-beta-D-ribosylamine -> ADP + N1-(5-Phospho-D-ribosyl)glycinamide + H+ + phosphate  (cytosol)
   Genes: Vibrio_shilonii_AK1__.RAST.CDS.1909
   MetaNetX MNXR69784

7. phosphoribosylglycinamide formyltransferase, irreversible, EC 2.1.2.2
   10-Formyltetrahydrofolate + N1-(5-Phospho-D-ribosyl)glycinamide -> N2-Formyl-N1-(5-phospho-D-ribosyl)glycinamide + H+ + 5,6,7,8-Tetrahydrofolate  (cytosol)
   Genes: Vibrio_shilonii_AK1__.RAST.CDS.2233
   MetaNetX MNXR2551

8. Phosphoribosylformylglycinamidine Synthase, EC 6.3.5.3
   ATP + N2-Formyl-N1-(5-phospho-D-ribosyl)glycinamide + L-glutamine + H2O -> ADP + 2-(Formamido)-N1-(5-phospho-D-ribosyl)acetamidine + L-glutamate + H+ + phosphate  (cytosol)
   Genes: Vibrio_shilonii_AK1__.RAST.CDS.2443 and unknown gene and Vibrio_shilonii_AK1__.RAST.CDS.2443
   MetaNetX MNXR103165

9. phosphoribosylaminoimidazole synthase, EC 6.3.3.1
   ATP + 2-(Formamido)-N1-(5-phospho-D-ribosyl)acetamidine -> ADP + 5-amino-1-(5-phospho-D-ribosyl)imidazole + 2 H+ + phosphate  (cytosol)
   Genes: Vibrio_shilonii_AK1__.RAST.CDS.2234
   MetaNetX MNXR103157

10. Phosphoribosylaminoimidazole carboxylase, EC 4.1.1.21
   5-amino-1-(5-phospho-D-ribosyl)imidazole + ATP + Bicarbonate -> 5-amino-1-(5-phospho-D-ribosyl)imidazole-4-carboxylate + ADP + H+ + phosphate  (cytosol)
   Genes: Vibrio_shilonii_AK1__.RAST.CDS.2063 and Vibrio_shilonii_AK1__.RAST.CDS.2064
   MetaNetX MNXR79878

11. phosphoribosylaminoimidazolesuccinocarboxamide synthase, EC 6.3.2.6
   5-amino-1-(5-phospho-D-ribosyl)imidazole-4-carboxylate + L-aspartate + ATP -> (S)-2-[5-Amino-1-(5-phospho-D-ribosyl)imidazole-4-carboxamido]succinate + ADP + H+ + phosphate  (cytosol)
   Genes: Vibrio_shilonii_AK1__.RAST.CDS.3699
   MetaNetX MNXR103158

12. GAR transformylase-T, EC 2.1.2.-
   ATP + Formate + N1-(5-Phospho-D-ribosyl)glycinamide -> ADP + N2-Formyl-N1-(5-phospho-D-ribosyl)glycinamide + H+ + phosphate  (cytosol)
   Genes: Vibrio_shilonii_AK1__.RAST.CDS.2558
   MetaNetX MNXR2552

13. Insosine Kinase, EC 2.7.1.73
   ATP + Inosine -> ADP + H+ + IMP  (cytosol)
   Genes: Vibrio_shilonii_AK1__.RAST.CDS.1356 or Vibrio_shilonii_AK1__.RAST.CDS.1527
   Rhea 21143; KEGG R01131; MetaNetX MNXR100845